Squalene and cholesterol synthesis in Haemophilus parainfluenzae HK2019
Subsystem of AGORA2 Haemophilus parainfluenzae HK2019, a genome-scale metabolic model of Haemophilus parainfluenzae HK2019, version 2.01. It holds 3 reactions and 4 genes.
Reactions are grouped by the subsystem they have in other AGORA2 strains.

1. Diphosphomevalonate Decarboxylase, Cytosol
   (R)-5-Diphosphomevalonate + ATP → ADP + CO2 + Isopentenyl diphosphate + phosphate  (cytoplasm)
   Genes: WP_005697338.1

2. (2E,6E)-farnesyl-diphosphate diphosphate-lyase(alpha-farnesene-forming)
   Farnesyl diphosphate ⇌ alpha-Farnesene + Diphosphate  (cytoplasm)
   Genes: HMPREF1119_RS06310 or WP_005699398.1

3. Mevalonate Kinase (ATP) Cytosol
   ATP + (R)-mevalonate → (R)-5-phosphonatomevalonate(3-) + ADP + H+  (cytoplasm)
   Genes: HMPREF1119_RS07225